Organism: Oryza sativa ssp. indica
Source: MapMan bin assignment (PLAZA 5.0)

Genes assigned to this bin (2):
- OsR498G0102753000.01
- OsR498G0202987400.01

MapMan bin: RNA biosynthesis > DNA-dependent RNA polymerase (Pol) complexes > Pol V catalytic components > subunit 1
Identifier: 15.1.5.1
Parent bin: RNA biosynthesis > DNA-dependent RNA polymerase (Pol) complexes > Pol V catalytic components
